Target: Brme1
Organism: Rattus norvegicus (translated from human by orthology)
Evidence: text mining, prediction, high-throughput screens or automatic expansion of pathway diagrams; not curated as such by hand
Identifier: A0A8I5Y9Q2

Text-mined or predicted regulation:
1. Transcription factors without a cited paper, each regulates transcription of Brme1: A0A8I5ZMQ8, Ets1, Foxa1, Hnf4a, Tfap2c [PAZAR, DoRothEA confidence D]; E2f6, Nrf1 [ENCODE-proximal]